S-adenosyl-L-methionine biosynthesis in Calorimonas adulescens

Class: Amino-acid biosynthesis. Proteins placed by automatic annotation (unreviewed entries).

Sub-pathway: S-adenosyl-L-methionine from L-methionine
Step 1 of 1: methionine adenosyltransferase (EC 2.5.1.6). Genes: metK (FWJ32_02335, A0A5D8QFA0), metK (FWJ32_01365, A0A5D8QH77)
  L-methionine + ATP + H2O = S-adenosyl-L-methionine + phosphate + diphosphate [RHEA:21080]
